Purine catabolism in Paeniclostridium sordellii UMC1
Subsystem of AGORA2 Paeniclostridium sordellii UMC1, a genome-scale metabolic model of Paeniclostridium sordellii UMC1, version 2.01. It holds 9 reactions and 11 genes.
Reactions are grouped by the subsystem they have in other AGORA2 strains.

reaction | equation | compartment | EC | gene rule | PMID
5AIZCDC: 5aizc decarboxylase | 5-amino-1-(5-phospho-D-ribosyl)imidazole-4-carboxylate + proton -> 5-amino-1-(5-phospho-D-ribosyl)imidazole + Carbon dioxide | cytoplasm | 4.1.1.21 | (Paeniclostridium_sordellii_UMC1__.RAST.CDS.3450 and unknown gene) or Paeniclostridium_sordellii_UMC1__.RAST.CDS.3450 | -
ADA: Adenosine Deaminase | Adenosine + Water + proton -> Inosine + Ammonium | cytoplasm | 3.5.4.4 | Paeniclostridium_sordellii_UMC1__.RAST.CDS.385 or Paeniclostridium_sordellii_UMC1__.RAST.CDS.1744 | -
PUNP5: Purine-Nucleoside Phosphorylase (Inosine) | Inosine + hydrogenphosphate <-> Hypoxanthine + alpha-D-Ribose 1-phosphate | cytoplasm | 2.4.2.1, 2.4.2.15 | Paeniclostridium_sordellii_UMC1__.RAST.CDS.1631 or Paeniclostridium_sordellii_UMC1__.RAST.CDS.2032 or Paeniclostridium_sordellii_UMC1__.RAST.CDS.2231 or Paeniclostridium_sordellii_UMC1__.RAST.CDS.1069 | -
PUNP6: Purine-Nucleoside Phosphorylase (Deoxyinosine) | Deoxyinosine + hydrogenphosphate <-> 2-Deoxy-D-ribose 1-phosphate + Hypoxanthine | cytoplasm | 2.4.2.1, 2.4.2.4 | Paeniclostridium_sordellii_UMC1__.RAST.CDS.1069 or Paeniclostridium_sordellii_UMC1__.RAST.CDS.1631 or Paeniclostridium_sordellii_UMC1__.RAST.CDS.2032 or Paeniclostridium_sordellii_UMC1__.RAST.CDS.2231 | -
PUNP2: Purine-Nucleoside Phosphorylase (Deoxyadenosine) | 2-deoxyadenosine + hydrogenphosphate <-> 2-Deoxy-D-ribose 1-phosphate + Adenine | cytoplasm | 2.4.2.1 | Paeniclostridium_sordellii_UMC1__.RAST.CDS.1631 or Paeniclostridium_sordellii_UMC1__.RAST.CDS.2231 or Paeniclostridium_sordellii_UMC1__.RAST.CDS.2032 or Paeniclostridium_sordellii_UMC1__.RAST.CDS.1069 | -
PUNP4: Purine-Nucleoside Phosphorylase (Deoxyguanosine) | Deoxyguanosine + hydrogenphosphate <-> 2-Deoxy-D-ribose 1-phosphate + Guanine | cytoplasm | 2.4.2.1, 2.4.2.4 | Paeniclostridium_sordellii_UMC1__.RAST.CDS.1069 or Paeniclostridium_sordellii_UMC1__.RAST.CDS.2032 or Paeniclostridium_sordellii_UMC1__.RAST.CDS.2231 or Paeniclostridium_sordellii_UMC1__.RAST.CDS.1631 | -
GUAD: Guanine Deaminase | Guanine + Water + proton -> Ammonium + Xanthine | cytoplasm | 3.5.4.3 | Paeniclostridium_sordellii_UMC1__.RAST.CDS.80 | -
XPPTr: Xanthine phosphoribosyltransferase, reversible | Diphosphate + Xanthosine 5-phosphate <-> 5-Phospho-alpha-D-ribose 1-diphosphate + Xanthine | cytoplasm | 2.4.2.22, 2.4.2.8 | Paeniclostridium_sordellii_UMC1__.RAST.CDS.2178 or Paeniclostridium_sordellii_UMC1__.RAST.CDS.2925 or Paeniclostridium_sordellii_UMC1__.RAST.CDS.3178 | -
PUNP3: Purine-Nucleoside Phosphorylase (Guanosine) | Guanosine + hydrogenphosphate <-> Guanine + alpha-D-Ribose 1-phosphate | cytoplasm | 2.4.2.1, 2.4.2.15 | Paeniclostridium_sordellii_UMC1__.RAST.CDS.2032 or Paeniclostridium_sordellii_UMC1__.RAST.CDS.2231 or Paeniclostridium_sordellii_UMC1__.RAST.CDS.1631 or Paeniclostridium_sordellii_UMC1__.RAST.CDS.1069 | -

Genes: Paeniclostridium_sordellii_UMC1__.RAST.CDS.3450, Paeniclostridium_sordellii_UMC1__.RAST.CDS.385, Paeniclostridium_sordellii_UMC1__.RAST.CDS.1744, Paeniclostridium_sordellii_UMC1__.RAST.CDS.80, Paeniclostridium_sordellii_UMC1__.RAST.CDS.1631, Paeniclostridium_sordellii_UMC1__.RAST.CDS.2231, Paeniclostridium_sordellii_UMC1__.RAST.CDS.2032, Paeniclostridium_sordellii_UMC1__.RAST.CDS.1069, Paeniclostridium_sordellii_UMC1__.RAST.CDS.2178, Paeniclostridium_sordellii_UMC1__.RAST.CDS.2925, Paeniclostridium_sordellii_UMC1__.RAST.CDS.3178